KBase model GCF_000010325.1: Ubiquinone and other terpenoid-quinone biosynthesis
Organism: Nitratiruptor sp. SB155-2
11 reactions and 3 genes.
The model file names no subsystems; reactions are grouped by the subsystem or pathway that their identifiers have in BiGG, VMH, KEGG or MetaCyc, so a group may be only a fragment of its pathway.

1. L-Tyrosine:2-oxoglutarate aminotransferase, EC 2.6.1.1, 2.6.1.5, 2.6.1.57
   2-Oxoglutarate + L-Tyrosine ⇌ L-Glutamate + p-hydroxyphenylpyruvate  (cytosol)
   Genes: (NIS_RS04440 and NIS_RS08275) or NIS_RS02100

2. all-trans-octaprenyl-diphosphate:4-hydroxybenzoate 3-octaprenyltransferase, EC 2.5.1.-, 2.5.1.39
   4-Hydroxybenzoate + Farnesylfarnesylgeraniol → PPi + H+ + 3-Octaprenyl-4-hydroxybenzoate  (cytosol)

3. 3-octaprenyl-4-hydroxybenzoate carboxy-lyase, EC 4.1.1.-
   H+ + 3-Octaprenyl-4-hydroxybenzoate → CO2 + 2-Octaprenylphenol  (cytosol)

4. Chorismate hydroxymutase, EC 5.4.4.2, 5.4.99.6
   Chorismate → Isochorismate  (cytosol)

5. (1R,6R)-6-hydroxy-2-succinylcyclohexa-2,4-diene-1-carboxylate hydrolyase (2-succinylbenzoate-forming), EC 4.2.1.113
   SHCHC → H2O + Succinylbenzoate  (cytosol)

6. O-Succinylbenzoate:CoA ligase (AMP-forming), EC 6.2.1.26
   ATP + CoA + Succinylbenzoate → PPi + AMP + H+ + Succinylbenzoyl-CoA  (cytosol)

7. O-Succinylbenzoyl-CoA 1,4-dihydroxy-2-naphthoate-lyase, EC 4.1.3.36
   Succinylbenzoyl-CoA → CoA + 1-4-Dihydroxy-2-naphthoate  (cytosol)

8. S-adenosyl-L-methionine:3-(all-trans-octaprenyl)benzene-1,2-diol 2-O-methyltransferase, EC 2.1.1.222
   S-Adenosyl-L-methionine + 2-Octaprenyl-6-hydroxyphenol → S-Adenosyl-homocysteine + H+ + 2-Octaprenyl-6-methoxyphenol  (cytosol)

9. rxn03397_c0, EC 2.1.1.201
   S-Adenosyl-L-methionine + 2-Octaprenyl-6-methoxy-1,4-benzoquinone → S-Adenosyl-homocysteine + H+ + 2-Octaprenyl-3-methyl-6-methoxy-1,4-benzoquinone  (cytosol)

10. 2-Octaprenyl-3-methyl-6-methoxy-1,4-benzoquinone ,NADPH2:oxygen oxidoreductase, EC 1.14.13.-
   NADPH + O2 + H+ + 2-Octaprenyl-3-methyl-6-methoxy-1,4-benzoquinone → H2O + NADP + 2-Octaprenyl-3-methyl-5-hydroxy-6-methoxy-1,4-benzoquinone  (cytosol)

11. 3-demethylubiquinone-9 3-o-methyltransferase, EC 2.1.1.64
   S-Adenosyl-L-methionine + 2-Octaprenyl-3-methyl-5-hydroxy-6-methoxy-1,4-benzoquinone → S-Adenosyl-homocysteine + H+ + Ubiquinone-8  (cytosol)

Genes: NIS_RS04440, NIS_RS08275, NIS_RS02100